Propanoate metabolism - Lactococcus garvieae Lg2
KEGG pathway lgv00640
Organism: Lactococcus garvieae Lg2 (Prokaryotes > Bacteria > Bacilli > Lactococcus)
The steps and any description are KEGG's general ones. This genome's genes are matched to them by orthology.
Class: Metabolism > Carbohydrate metabolism

[Reactions]
* Propanoyl phosphate <=> Propanoyl-CoA. Propanoyl-CoA + Orthophosphate <=> Propanoyl phosphate + CoA (R00921, EC 2.3.1.8). Catalysed by phosphate acetyltransferase: LCGL_0696.
* 2-Oxobutanoate <=> Propanoyl-CoA. 2-Oxobutanoate + CoA <=> Propanoyl-CoA + Formate (R06987, EC 2.3.1.54). Catalysed by formate C-acetyltransferase: LCGL_0355.
* Enzyme N6-(dihydrolipoyl)lysine => Enzyme N6-(lipoyl)lysine. Enzyme N6-(dihydrolipoyl)lysine + NAD+ <=> Enzyme N6-(lipoyl)lysine + NADH + H+ (R07618, EC 1.8.1.4). Catalysed by dihydrolipoyl dehydrogenase: LCGL_0029.
* Propanoate <=> Propanoyl phosphate. ATP + Propanoate <=> ADP + Propanoyl phosphate (R01353, EC 2.7.2.1). Catalysed by acetate kinase: LCGL_1752, LCGL_1753.
* Propenoyl-CoA => Propanoyl-CoA. Propanoyl-CoA + NADP+ <=> Propenoyl-CoA + NADPH + H+ (R00919, EC 1.3.1.-). Catalysed by acrylyl-CoA reductase (NADPH): LCGL_1434.
* Acetyl-CoA => Malonyl-CoA. ATP + Acetyl-CoA + HCO3- <=> ADP + Orthophosphate + Malonyl-CoA (R00742, EC 6.4.1.2). Catalysed by acetyl-CoA carboxylase, biotin carboxylase subunit: LCGL_0539; acetyl-CoA carboxylase carboxyl transferase subunit alpha: LCGL_0542; acetyl-CoA carboxylase carboxyl transferase subunit beta: LCGL_0541; acetyl-CoA carboxylase biotin carboxyl carrier protein: LCGL_0537.
* 2-Hydroxybutanoic acid <=> 2-Oxobutanoate. 2-Hydroxybutanoic acid + NAD+ <=> 2-Oxobutanoate + NADH + H+ (R01000, EC 1.1.1.27). Catalysed by L-lactate dehydrogenase: LCGL_0168, LCGL_0416, LCGL_1335.
